Purine nucleoside salvage in Pedobacter hiemivivus

Class: Purine metabolism. Proteins placed by automatic annotation (unreviewed entries).

Other members. Genes: EZ444_14895 (A0A4U1GB76)
